Organism: Solanum tuberosum
Source: MapMan bin assignment (PLAZA 5.0)

Genes assigned to this bin (3):
- TK (transketolase)
- LOC102588555 (transketolase, chloroplastic-like)
- PGSC0003DMG400014756

MapMan bin: Photosynthesis > calvin cycle > transketolase
Identifier: 1.2.7
Parent bin: Photosynthesis > calvin cycle
